Organism: Salvia bowleyana
Source: MapMan bin assignment (PLAZA 5.0)

Genes assigned to this bin (1):
- SalBow7G4497

MapMan bin: Cytoskeleton organisation > actin and tubulin folding > post-CCT Tubulin folding pathway > TFC tubulin folding cofactors > cofactor (TFC-C)
Identifier: 20.3.3.1.3
Parent bin: Cytoskeleton organisation > actin and tubulin folding > post-CCT Tubulin folding pathway > TFC tubulin folding cofactors
